Valine, leucine, and isoleucine metabolism in Fabibacter misakiensis SK 8
Subsystem of EMBL GEMs Fabibacter misakiensis SK 8, a genome-scale metabolic model of Fabibacter misakiensis SK 8. It holds 19 reactions and 13 genes.
The model file names no subsystems; reactions are grouped by the subsystem or pathway that their identifiers have in BiGG, VMH, KEGG or MetaCyc, so a group may be only a fragment of its pathway.

reaction | equation | compartment | EC | gene rule | PMID
3-hydroxyisobutyryl-CoA hydrolase | H2O + (S)-3-Hydroxyisobutyryl-CoA → CoA + H+ + 3-Hydroxy-2-methylpropanoate | cytosol | 3.1.2.4 | - | -
Acetolactate synthase | H+ + 2 Pyruvate → (S)-2-Acetolactate + CO2 | cytosol | 2.2.1.6 | WP_069835993.1 and WP_069835994.1 | -
Ketol-acid reductoisomerase (2,3-dihydroxy-3-methylbutanoate) | (R)-2,3-Dihydroxy-3-methylbutanoate + NADP+ ⇌ (S)-2-Acetolactate + H+ + NADPH | cytosol | 1.1.1.86 | - | -
Acyl CoA dehydrogenase  isobutyryl CoA | O2 + 2 Isobutyryl-CoA → 2 H2O + 2 2-Methylprop-2-enoyl-CoA | cytosol | 1.3.99.2 | WP_069834145.1 or WP_069834389.1 | -
Dihydroxy-acid dehydratase (2,3-dihydroxy-3-methylbutanoate) | (R)-2,3-Dihydroxy-3-methylbutanoate → 3-Methyl-2-oxobutanoate + H2O | cytosol | 4.2.1.9 | WP_069835992.1 | -
2-isopropylmalate synthase | 3-Methyl-2-oxobutanoate + Acetyl-CoA + H2O → 3-Carboxy-3-hydroxy-4-methylpentanoate + CoA + H+ | cytosol | 2.3.3.13 | WP_069835997.1 | -
2-isopropylmalate hydratase | 2-Isopropylmaleate + H2O ⇌ 3-Carboxy-3-hydroxy-4-methylpentanoate | cytosol | 4.2.1.33 | WP_069835998.1 or (WP_069835998.1 and WP_069835999.1) | -
Valine dehydrogenase | H2O + NAD+ + L-Valine ⇌ 3-Methyl-2-oxobutanoate + H+ + NADH + Ammonium | cytosol | 1.4.1.23, 1.4.1.9 | WP_069833638.1 | -
Valine transaminase | 2-Oxoglutarate + L-Valine ⇌ 3-Methyl-2-oxobutanoate + L-Glutamate | cytosol | 2.6.1.6 | WP_069833759.1 or WP_069837010.1 | -
Isoleucine transaminase | 2-Oxoglutarate + L-Isoleucine ⇌ (S)-3-Methyl-2-oxopentanoate + L-Glutamate | cytosol | 2.6.1.42 | WP_069833759.1 or WP_069837010.1 | -
Leucine transaminase | 2-Oxoglutarate + L-Leucine ⇌ 4-Methyl-2-oxopentanoate + L-Glutamate | cytosol | 2.6.1.67 | WP_069833759.1 or WP_069837010.1 | -
L leucine dehydrogenase | H2O + L-Leucine + NAD+ ⇌ 4-Methyl-2-oxopentanoate + H+ + NADH + Ammonium | cytosol | 1.4.1.9 | WP_069833638.1 | -
3-isopropylmalate dehydrogenase | 3-Carboxy-2-hydroxy-4-methylpentanoate + NAD+ → 3-Carboxy-4-methyl-2-oxopentanoate + H+ + NADH | cytosol | 1.1.1.85 | WP_069836000.1 | -
2-Oxo-4-methyl-3-carboxypentanoate decarboxylation | 3-Carboxy-4-methyl-2-oxopentanoate + H+ → 4-Methyl-2-oxopentanoate + CO2 | cytosol | 1.1.1.85 | WP_069836000.1 (can also be spontaneous) | -
3-isopropylmalate dehydratase | 3-Carboxy-2-hydroxy-4-methylpentanoate ⇌ 2-Isopropylmaleate + H2O | cytosol | 4.2.1.33 | WP_069835998.1 or (WP_069835998.1 and WP_069835999.1) | -
L-threonine deaminase | L-Threonine → 2-Oxobutanoate + Ammonium | cytosol | 4.3.1.19 | WP_069834458.1 | -
2-aceto-2-hydroxybutanoate synthase | 2-Oxobutanoate + H+ + Pyruvate → (S)-2-Aceto-2-hydroxybutanoate + CO2 | cytosol | 2.2.1.6 | WP_069835993.1 and WP_069835994.1 | -
Ketol-acid reductoisomerase (2-Acetolactate) | (S)-2-Aceto-2-hydroxybutanoate + H+ + NADPH ⇌ (R)-2,3-Dihydroxy-3-methylpentanoate + NADP+ | cytosol | 1.1.1.86 | - | -
Dihydroxy-acid dehydratase (2,3-dihydroxy-3-methylpentanoate) | (R)-2,3-Dihydroxy-3-methylpentanoate → (S)-3-Methyl-2-oxopentanoate + H2O | cytosol | 4.2.1.9 | WP_069835992.1 | -

Genes: WP_069835993.1, WP_069835994.1, WP_069834145.1, WP_069834389.1, WP_069835992.1, WP_069833759.1, WP_069837010.1, WP_069836000.1, WP_069835998.1, WP_069835999.1, WP_069835997.1, WP_069833638.1, WP_069834458.1